L-cysteine biosynthesis in Pseudomonas segetis

Class: Amino-acid biosynthesis. Proteins placed by automatic annotation (unreviewed entries).

Sub-pathway: L-cysteine from L-serine
Step 2 of 2: cysteine synthase (EC 2.5.1.47). Genes: SAMN05216255_0537 (A0A238ZLY1), SAMN05216255_0837 (A0A239A2Q3)
  O-acetyl-L-serine + hydrogen sulfide = L-cysteine + acetate [RHEA:14829]
